Organism: Vermiphilus pyriformis, genome GCA_022559525.1 (Other_Bacteria); 1 of 4 orthologous groups of one pathway present.

- TamB, Autotransporter translocation and assembly protein TamB (COG2911): KG892_03575 (UNE35053.1, 873 aa)
Not found in this genome: FhaC (COG2831), Hia (COG5295), EstA (COG5571)

Pathway or system: Type V secretion system.
